GMP biosynthesis in Mycetocola zhujimingii

Class: Purine metabolism. Proteins placed by automatic annotation (unreviewed entries).

Sub-pathway: GMP from XMP (L-Gln route)
Step 1 of 1: GMP synthase (glutamine-hydrolyzing) (EC 6.3.5.2). Genes: guaA (DF223_08580, A0A2U1TDZ6)
  XMP + L-glutamine + ATP + H2O = GMP + L-glutamate + AMP + diphosphate + 2 H(+) [RHEA:11680]
